Organism: Homo sapiens
Evidence: text mining, prediction, high-throughput screens or automatic expansion of pathway diagrams; not curated as such by hand

Text-mined or predicted regulation:
- Transcription factors without a cited paper, each regulates transcription of [this gene product]: EGR1 [PAZAR, DoRothEA confidence D]; FOS [JASPAR, PAZAR, DoRothEA confidence C]; SATB1 [ReMap, DoRothEA confidence D]

Target: S100A7L2
Identifier: Q5SY68
Protein name: Protein S100-A7-like 2